# Taurine and hypotaurine metabolism - Komagataeibacter sucrofermentans
KEGG pathway ksu00430
Organism: Komagataeibacter sucrofermentans (Prokaryotes > Bacteria > Alphaproteobacteria > Komagataeibacter)
Projected from a reference pathway through KEGG orthologs, so not all of it need apply to this organism.
Class: Metabolism > Metabolism of other amino acids

Phosphate acetyltransferase-acetate kinase pathway, acetyl-CoA => acetate (module M00579, complete in this genome)
1. Acetyl-CoA <=> Acetyl phosphate. Acetyl-CoA + Orthophosphate <=> CoA + Acetyl phosphate (R00230, EC 2.3.1.8). Catalysed by phosphate acetyltransferase: ACM0P6_12640.
2. Acetyl phosphate <=> Acetate. ATP + Acetate <=> ADP + Acetyl phosphate (R00315, EC 2.7.2.1). Catalysed by acetate kinase: ACM0P6_09260.

Further reactions
Taurine => 5-L-Glutamyl-taurine. (5-L-Glutamyl)-peptide + Taurine <=> Peptide + 5-L-Glutamyl-taurine (R01687, EC 2.3.2.2). Catalysed by gamma-glutamyltranspeptidase / glutathione hydrolase: ggt (ACM0P6_06445), ACM0P6_12135.

Modules complete in this genome
Phosphate acetyltransferase-acetate kinase pathway, acetyl-CoA => acetate (M00579)
